Medtr0002s1250 targets
Medicago truncatula, PlantRegMap

Method: promoter scan with the factor's binding motif, no further support

Genes with the motif in their promoter (675):
Medtr0007s0160, Medtr0009s0100, Medtr0013s0130, Medtr0014s0390, Medtr0018s0050, Medtr0020s0130, Medtr0036s0220, Medtr0047s0040, Medtr0061s0010, Medtr0099s0120, Medtr0135s0080, Medtr0136s0030, Medtr0182s0050, Medtr0197s0070, Medtr0199s0010, Medtr0312s0030, Medtr0338s0050, Medtr0402s0040, Medtr0413s0050, Medtr0460s0010, Medtr0502s0010, Medtr0857s0010, Medtr0875s0010, Medtr1237s0010, Medtr1313s0010,
Medtr1563s0010, Medtr1g007520, Medtr1g009190, Medtr1g011690, Medtr1g016990, Medtr1g017580, Medtr1g018320, Medtr1g019350, Medtr1g021635, Medtr1g022005, Medtr1g022410, Medtr1g026410, Medtr1g028060, Medtr1g028070, Medtr1g028090, Medtr1g030320, Medtr1g030440, Medtr1g032930, Medtr1g034300, Medtr1g034450, Medtr1g036680, Medtr1g041445, Medtr1g046260, Medtr1g046690, Medtr1g046790,
Medtr1g050230, Medtr1g052115, Medtr1g052595, Medtr1g053260, Medtr1g053735, Medtr1g054540, Medtr1g054575, Medtr1g054745, Medtr1g057020, Medtr1g058540, Medtr1g060930, Medtr1g061270, Medtr1g061800, Medtr1g062840, Medtr1g063000, Medtr1g063870, Medtr1g067000, Medtr1g067640, Medtr1g067650, Medtr1g069030, Medtr1g070405, Medtr1g076930, Medtr1g080040, Medtr1g081230, Medtr1g082370,
Medtr1g086150, Medtr1g089130, Medtr1g090070, Medtr1g090450, Medtr1g090470, Medtr1g090807, Medtr1g091880, Medtr1g092750, Medtr1g092870, Medtr1g094660, Medtr1g095440, Medtr1g095480, Medtr1g096880, Medtr1g098615, Medtr1g098620, Medtr1g098737, Medtr1g102520, Medtr1g103490, Medtr1g103700, Medtr1g107455, Medtr1g110690, Medtr1g111130, Medtr1g111140, Medtr1g111560, Medtr1g113980,
Medtr1g114330, Medtr1g115240, Medtr1g115930, Medtr1g116080, Medtr1g116270, Medtr1g484990, Medtr2160s0010, Medtr2g006380, Medtr2g006930, Medtr2g007430, Medtr2g008710, Medtr2g008970, Medtr2g010520, Medtr2g011450, Medtr2g012510, Medtr2g013390, Medtr2g013720, Medtr2g014310, Medtr2g014900, Medtr2g016020, Medtr2g017760, Medtr2g017805, Medtr2g019140, Medtr2g019400, Medtr2g022780,
Medtr2g022890, Medtr2g023510, Medtr2g023680, Medtr2g033460, Medtr2g033670, Medtr2g034125, Medtr2g035620, Medtr2g036120, Medtr2g037255, Medtr2g037565, Medtr2g037800, Medtr2g037810, Medtr2g038390, Medtr2g040840, Medtr2g041710, Medtr2g043190, Medtr2g044310, Medtr2g044320, Medtr2g044330, Medtr2g044420, Medtr2g045100, Medtr2g046090, Medtr2g048150, Medtr2g059890, Medtr2g059900,
Medtr2g061380, Medtr2g063590, Medtr2g067560, Medtr2g069710, Medtr2g069750, Medtr2g069990, Medtr2g072560, Medtr2g072690, Medtr2g073520, Medtr2g074820, Medtr2g075550, Medtr2g075570, Medtr2g075590, Medtr2g075600, Medtr2g081950, Medtr2g083620, Medtr2g084420, Medtr2g085110, Medtr2g086770, Medtr2g088430, Medtr2g088970, Medtr2g088980, Medtr2g089380, Medtr2g090360, Medtr2g090385,
Medtr2g090525, Medtr2g091260, Medtr2g093210, Medtr2g093520, Medtr2g093620, Medtr2g095810, Medtr2g096530, Medtr2g098425, Medtr2g098430, Medtr2g099670, Medtr2g102247, Medtr2g102480, Medtr2g102705, Medtr2g103777, Medtr2g103850, Medtr2g437580, Medtr2g445130, Medtr2g450180, Medtr2g451350, Medtr2g460550, Medtr3g006080, Medtr3g006860, Medtr3g007260, Medtr3g008010, Medtr3g011820,
Medtr3g011940, Medtr3g012200, Medtr3g013450, Medtr3g015660, Medtr3g016240, Medtr3g017480, Medtr3g020330, Medtr3g021100, Medtr3g021170, Medtr3g021380, Medtr3g022220, Medtr3g022730, Medtr3g027170, Medtr3g027430, Medtr3g030850, Medtr3g032260, Medtr3g033440, Medtr3g034220, Medtr3g035810, Medtr3g040800, Medtr3g041640, Medtr3g053420, Medtr3g055740, Medtr3g056300, Medtr3g056460,
Medtr3g056510, Medtr3g056590, Medtr3g056630, Medtr3g057860, Medtr3g061430, Medtr3g064540, Medtr3g065250, Medtr3g065750, Medtr3g067995, Medtr3g068155, Medtr3g069310, Medtr3g069620, Medtr3g070650, Medtr3g072080, Medtr3g076990, Medtr3g079390, Medtr3g079560, Medtr3g080417, Medtr3g082920, Medtr3g083530, Medtr3g084260, Medtr3g084870, Medtr3g085490, Medtr3g085670, Medtr3g086090,
Medtr3g086330, Medtr3g088080, Medtr3g088200, Medtr3g088640, Medtr3g088920, Medtr3g088925, Medtr3g088945, Medtr3g088975, Medtr3g090150, Medtr3g091680, Medtr3g091940, Medtr3g092830, Medtr3g093400, Medtr3g094130, Medtr3g096310, Medtr3g096410, Medtr3g096780, Medtr3g099400, Medtr3g101320, Medtr3g101600, Medtr3g101710, Medtr3g102930, Medtr3g104940, Medtr3g106430, Medtr3g107740,
Medtr3g109320, Medtr3g109880, Medtr3g110175, Medtr3g111210, Medtr3g111520, Medtr3g115510, Medtr3g115600, Medtr3g118020, Medtr3g118510, Medtr3g415630, Medtr3g450060, Medtr3g450490, Medtr3g452290, Medtr3g452960, Medtr3g452970, Medtr3g456060, Medtr3g462400, Medtr3g465060, Medtr4g006390, Medtr4g006760, Medtr4g007280, Medtr4g008200, Medtr4g010240, Medtr4g010310, Medtr4g012060,
Medtr4g012460, Medtr4g012680, Medtr4g013320, Medtr4g014350, Medtr4g014430, Medtr4g015040, Medtr4g015050, Medtr4g016500, Medtr4g017350, Medtr4g017640, Medtr4g019670, Medtr4g020720, Medtr4g022350, Medtr4g024000, Medtr4g024810, Medtr4g025610, Medtr4g026650, Medtr4g026780, Medtr4g026830, Medtr4g029170, Medtr4g029350, Medtr4g029430, Medtr4g035820, Medtr4g036170, Medtr4g037225,
Medtr4g040040, Medtr4g043640, Medtr4g046690, Medtr4g046737, Medtr4g049480, Medtr4g050020, Medtr4g050910, Medtr4g057210, Medtr4g057550, Medtr4g063490, Medtr4g063870, Medtr4g064873, Medtr4g073620, Medtr4g074320, Medtr4g075030, Medtr4g076880, Medtr4g077030, Medtr4g077160, Medtr4g080065, Medtr4g080330, Medtr4g081330, Medtr4g082910, Medtr4g084110, Medtr4g085630, Medtr4g085880,
Medtr4g087380, Medtr4g087875, Medtr4g088125, Medtr4g088285, Medtr4g088405, Medtr4g088875, Medtr4g090535, Medtr4g094368, Medtr4g094538, Medtr4g095630, Medtr4g097490, Medtr4g101440, Medtr4g105350, Medtr4g107270, Medtr4g108880, Medtr4g115420, Medtr4g115510, Medtr4g116140, Medtr4g119410, Medtr4g120030, Medtr4g120290, Medtr4g120400, Medtr4g122740, Medtr4g124740, Medtr4g126950,
Medtr4g127960, Medtr4g128070, Medtr4g128255, Medtr4g130970, Medtr4g132010, Medtr4g133440, Medtr4g134190, Medtr4g415060, Medtr5g006605, Medtr5g008920, Medtr5g014890, Medtr5g014930, Medtr5g015170, Medtr5g015190, Medtr5g015210, Medtr5g017370, Medtr5g018290, Medtr5g018300, Medtr5g018570, Medtr5g018980, Medtr5g020610, Medtr5g021160, Medtr5g024410, Medtr5g024450, Medtr5g025050,
Medtr5g027810, Medtr5g028960, Medtr5g028970, Medtr5g029990, Medtr5g030920, Medtr5g031970, Medtr5g032240, Medtr5g032370, Medtr5g033430, Medtr5g033490, Medtr5g033840, Medtr5g034590, Medtr5g034860, Medtr5g037610, Medtr5g039560, Medtr5g043140, Medtr5g043270, Medtr5g044570, Medtr5g044790, Medtr5g045940, Medtr5g045945, Medtr5g047480, Medtr5g053815, Medtr5g054800, Medtr5g055660,
Medtr5g056420, Medtr5g056480, Medtr5g059940, Medtr5g061450, Medtr5g065140, Medtr5g065510, Medtr5g065560, Medtr5g066340, Medtr5g066600, Medtr5g067270, Medtr5g072500, Medtr5g072560, Medtr5g073000, Medtr5g073250, Medtr5g073650, Medtr5g073810, Medtr5g074210, Medtr5g076300, Medtr5g078550, Medtr5g080030, Medtr5g081850, Medtr5g082250, Medtr5g082420, Medtr5g082560, Medtr5g083210,
Medtr5g083910, Medtr5g084060, Medtr5g084870, Medtr5g085730, Medtr5g086960, Medtr5g088210, Medtr5g088760, Medtr5g088770, Medtr5g089340, Medtr5g089610, Medtr5g090740, Medtr5g091230, Medtr5g091370, Medtr5g095680, Medtr5g095755, Medtr5g097460, Medtr5g464630, Medtr6g003960, Medtr6g004290, Medtr6g007040, Medtr6g007740, Medtr6g008170, Medtr6g008560, Medtr6g010820, Medtr6g012930,
Medtr6g014980, Medtr6g015505, Medtr6g015585, Medtr6g016325, Medtr6g016515, Medtr6g016540, Medtr6g017315, Medtr6g023600, Medtr6g023925, Medtr6g025580, Medtr6g026730, Medtr6g033760, Medtr6g034670, Medtr6g037690, Medtr6g038250, Medtr6g048860, Medtr6g052193, Medtr6g053790, Medtr6g053980, Medtr6g055030, Medtr6g056080, Medtr6g059370, Medtr6g059895, Medtr6g059930, Medtr6g065980,
Medtr6g066120, Medtr6g069440, Medtr6g071040, Medtr6g072480, Medtr6g076210, Medtr6g077350, Medtr6g077460, Medtr6g078620, Medtr6g080470, Medtr6g085080, Medtr6g088110, Medtr6g088450, Medtr6g088785, Medtr6g089320, Medtr6g090130, Medtr6g090615, Medtr6g092570, Medtr6g452980, Medtr6g466390, Medtr6g466410, Medtr6g477880, Medtr7g005380, Medtr7g005620, Medtr7g006780, Medtr7g008890,
Medtr7g009560, Medtr7g010720, Medtr7g012340, Medtr7g012350, Medtr7g013100, Medtr7g016040, Medtr7g016090, Medtr7g017820, Medtr7g018000, Medtr7g024750, Medtr7g024770, Medtr7g031505, Medtr7g033700, Medtr7g035055, Medtr7g037770, Medtr7g045307, Medtr7g050670, Medtr7g056173, Medtr7g056390, Medtr7g056753, Medtr7g059040, Medtr7g060520, Medtr7g066600, Medtr7g066800, Medtr7g066930,
Medtr7g068140, Medtr7g068570, Medtr7g069580, Medtr7g072140, Medtr7g072270, Medtr7g076530, Medtr7g076600, Medtr7g079180, Medtr7g082220, Medtr7g083890, Medtr7g083900, Medtr7g085450, Medtr7g088510, Medtr7g090270, Medtr7g090320, Medtr7g090540, Medtr7g090710, Medtr7g091300, Medtr7g091540, Medtr7g093820, Medtr7g094400, Medtr7g094410, Medtr7g096340, Medtr7g096690, Medtr7g097200,
Medtr7g098790, Medtr7g099720, Medtr7g100345, Medtr7g103410, Medtr7g103520, Medtr7g104290, Medtr7g106510, Medtr7g106610, Medtr7g107250, Medtr7g107450, Medtr7g108320, Medtr7g108875, Medtr7g111380, Medtr7g113970, Medtr7g115480, Medtr7g117710, Medtr7g118020, Medtr7g118120, Medtr7g118170, Medtr7g406780, Medtr7g445650, Medtr7g446510, Medtr7g451680, Medtr7g451700, Medtr8g005010,
Medtr8g005175, Medtr8g005560, Medtr8g006755, Medtr8g007585, Medtr8g007590, Medtr8g011377, Medtr8g011410, Medtr8g012880, Medtr8g013650, Medtr8g014520, Medtr8g016260, Medtr8g018470, Medtr8g019640, Medtr8g024290, Medtr8g027540, Medtr8g027695, Medtr8g028160, Medtr8g028630, Medtr8g028870, Medtr8g031600, Medtr8g037070, Medtr8g037290, Medtr8g037325, Medtr8g039260, Medtr8g039290,
Medtr8g040630, Medtr8g040800, Medtr8g042770, Medtr8g059170, Medtr8g059660, Medtr8g064230, Medtr8g064990, Medtr8g066245, Medtr8g069230, Medtr8g069585, Medtr8g069610, Medtr8g069640, Medtr8g072000, Medtr8g072220, Medtr8g072340, Medtr8g072350, Medtr8g073700, Medtr8g074830, Medtr8g077280, Medtr8g079495, Medtr8g079570, Medtr8g080010, Medtr8g080100, Medtr8g080350, Medtr8g080360,
Medtr8g085680, Medtr8g087540, Medtr8g089190, Medtr8g094830, Medtr8g095440, Medtr8g096990, Medtr8g097160, Medtr8g099235, Medtr8g099240, Medtr8g099415, Medtr8g099985, Medtr8g102180, Medtr8g102190, Medtr8g102600, Medtr8g107670, Medtr8g445680, Medtr8g461570, Medtr8g463630, Medtr8g465470, Medtr8g465570, Medtr8g466960, Medtr8g468860, Medtr8g469400, Medtr8g469970, Medtr8g479340
